Target: Zfp438
Organism: Rattus norvegicus (translated from human by orthology)
Identifier: A0A0G2JU08

Regulation collected from pathway and interaction resources:
1. A0A0G2JSI8 regulates transcription of Zfp438 [HTRIdb; PMID 20610535]
2. Foxp3 regulates transcription of Zfp438 [HTRIdb; PMID 20554955]